One subsystem of Lelliottia_amnigena_S16_bc16_testmultiplegenomes (TheMEMOLab/SalmonMicrobialGenomeAtlas_SMGA), a genome-scale metabolic model of Lelliottia amnigena: 8 reactions and 16 genes.
The model file names no subsystems; reactions are grouped by the subsystem or pathway that their identifiers have in BiGG, VMH, KEGG or MetaCyc, so a group may be only a fragment of its pathway.

reaction | equation | compartment | EC | gene rule | PMID
glutathione NADP plus oxidoreductase | NADP+ + 2 Reduced glutathione <=> H+ + NADPH + Oxidized glutathione | cytosol | 1.6.4.2, 1.8.1.7 | Lelliottia_amnigena_S16_bc16__testmultiplegenomes.RAST.CDS.2681 | -
glutathione hydrogen peroxide oxidoreductase | Hydrogen peroxide + 2 Reduced glutathione => 2 H2O + Oxidized glutathione | cytosol | 1.11.1.9 | Lelliottia_amnigena_S16_bc16__testmultiplegenomes.RAST.CDS.495 or Lelliottia_amnigena_S16_bc16__testmultiplegenomes.RAST.CDS.4089 | -
glutathione gamma glutamylaminopeptidase | H2O + Reduced glutathione <=> L-Glutamate + Cys Gly | cytosol | 2.3.2.2, 3.4.19.13 | Lelliottia_amnigena_S16_bc16__testmultiplegenomes.RAST.CDS.1547 or Lelliottia_amnigena_S16_bc16__testmultiplegenomes.RAST.CDS.2739 | -
L cysteinylglycine dipeptidase | H2O + Cys Gly <=> Glycine + L-Cysteine | cytosol | 3.4.11.1, 3.4.11.2, 3.4.11.23 | (Lelliottia_amnigena_S16_bc16__testmultiplegenomes.RAST.CDS.1600 or Lelliottia_amnigena_S16_bc16__testmultiplegenomes.RAST.CDS.794) or Lelliottia_amnigena_S16_bc16__testmultiplegenomes.RAST.CDS.970 or Lelliottia_amnigena_S16_bc16__testmultiplegenomes.RAST.CDS.843 or (Lelliottia_amnigena_S16_bc16__testmultiplegenomes.RAST.CDS.2967 or Lelliottia_amnigena_S16_bc16__testmultiplegenomes.RAST.CDS.3766) or Lelliottia_amnigena_S16_bc16__testmultiplegenomes.RAST.CDS.970 or Lelliottia_amnigena_S16_bc16__testmultiplegenomes.RAST.CDS.3727 | -
L glutamate L cysteine gamma ligase ADP forming | ATP + L-Glutamate + L-Cysteine => H+ + ADP + Phosphate + Gamma-L-Glutamyl-L-cysteine | cytosol | 6.3.2.2 | Lelliottia_amnigena_S16_bc16__testmultiplegenomes.RAST.CDS.3501 | -
gamma L glutamyl L cysteine glycine ligase ADP forming | ATP + Glycine + Gamma-L-Glutamyl-L-cysteine => H+ + ADP + Phosphate + Reduced glutathione | cytosol | 6.3.2.3 | Lelliottia_amnigena_S16_bc16__testmultiplegenomes.RAST.CDS.3291 or Lelliottia_amnigena_S16_bc16__testmultiplegenomes.RAST.CDS.3292 | -
gamma L glutamyl L cysteinyl glycine spermidine ligase ADP forming | ATP + Reduced glutathione + Spermidine => H+ + ADP + Phosphate + Glutathionylspermidine | cytosol | 6.3.1.8, 6.3.1.9 | Lelliottia_amnigena_S16_bc16__testmultiplegenomes.RAST.CDS.3215 | -
gamma L glutamyl L cysteinyl glycine spermidine amidase | H2O + Glutathionylspermidine <=> Reduced glutathione + Spermidine | cytosol | 3.5.1.-, 3.5.1.78 | Lelliottia_amnigena_S16_bc16__testmultiplegenomes.RAST.CDS.3215 | -

Genes: Lelliottia_amnigena_S16_bc16__testmultiplegenomes.RAST.CDS.2681, Lelliottia_amnigena_S16_bc16__testmultiplegenomes.RAST.CDS.495, Lelliottia_amnigena_S16_bc16__testmultiplegenomes.RAST.CDS.4089, Lelliottia_amnigena_S16_bc16__testmultiplegenomes.RAST.CDS.1547, Lelliottia_amnigena_S16_bc16__testmultiplegenomes.RAST.CDS.2739, Lelliottia_amnigena_S16_bc16__testmultiplegenomes.RAST.CDS.3291, Lelliottia_amnigena_S16_bc16__testmultiplegenomes.RAST.CDS.3292, Lelliottia_amnigena_S16_bc16__testmultiplegenomes.RAST.CDS.3501, Lelliottia_amnigena_S16_bc16__testmultiplegenomes.RAST.CDS.1600, Lelliottia_amnigena_S16_bc16__testmultiplegenomes.RAST.CDS.794, Lelliottia_amnigena_S16_bc16__testmultiplegenomes.RAST.CDS.970, Lelliottia_amnigena_S16_bc16__testmultiplegenomes.RAST.CDS.843, Lelliottia_amnigena_S16_bc16__testmultiplegenomes.RAST.CDS.2967, Lelliottia_amnigena_S16_bc16__testmultiplegenomes.RAST.CDS.3766, Lelliottia_amnigena_S16_bc16__testmultiplegenomes.RAST.CDS.3727, Lelliottia_amnigena_S16_bc16__testmultiplegenomes.RAST.CDS.3215

Subsystem: Glutathione metabolism